Phosphatidylinositol signaling system - Carica papaya (papaya)
KEGG pathway cpap04070
Organism: Carica papaya (papaya) (Eukaryotes > Plants > Eudicots > Papaya family)
The steps and any description are KEGG's general ones. This genome's genes are matched to them by orthology.
Class: Environmental Information Processing > Signal transduction

Reactions:
- 1D-myo-Inositol 3-phosphate => myo-Inositol. 1D-myo-Inositol 3-phosphate + H2O <=> myo-Inositol + Orthophosphate (R01187, EC 3.1.3.25). Catalysed by myo-inositol-1(or 4)-monophosphatase: 110808746; inositol-phosphate phosphatase / L-galactose 1-phosphate phosphatase: VTC4 (110812677); inositol-phosphate phosphatase / L-galactose 1-phosphate phosphatase / histidinol-phosphatase: IMPL2 (110810458).
- myo-Inositol + CDP-diacylglycerol => 1-Phosphatidyl-D-myo-inositol. CDP-diacylglycerol + myo-Inositol <=> CMP + 1-Phosphatidyl-D-myo-inositol (R01802, EC 2.7.8.11). Catalysed by CDP-diacylglycerol--inositol 3-phosphatidyltransferase: 110816444.
- 1-Phosphatidyl-D-myo-inositol => 1,2-Diacyl-sn-glycerol + Inositol 1-phosphate. 1-Phosphatidyl-D-myo-inositol + H2O <=> Inositol 1-phosphate + 1,2-Diacyl-sn-glycerol (R03332, EC 3.1.4.11). Catalysed by phosphatidylinositol phospholipase C, delta: 110810049, 110810050, 110810059, 110810060, 110819173, 110819241.
- Inositol 1-phosphate => myo-Inositol. Inositol 1-phosphate + H2O <=> myo-Inositol + Orthophosphate (R01185, EC 3.1.3.25). Catalysed by myo-inositol-1(or 4)-monophosphatase: 110808746; inositol-phosphate phosphatase / L-galactose 1-phosphate phosphatase: VTC4; inositol-phosphate phosphatase / L-galactose 1-phosphate phosphatase / histidinol-phosphatase: IMPL2.
- 1,2-Diacyl-sn-glycerol => Phosphatidate. ATP + 1,2-Diacyl-sn-glycerol <=> ADP + Phosphatidate (R02240, EC 2.7.1.107). Catalysed by diacylglycerol kinase (ATP): DGK1 (110811151), DGK6 (110817004), 110817008, 110822868.
- Phosphatidate => CDP-diacylglycerol. CTP + Phosphatidate <=> Diphosphate + CDP-diacylglycerol (R01799, EC 2.7.7.41). Catalysed by phosphatidate cytidylyltransferase: 110815178, CDS2 (110823368), 110825500, 110826074.
- 1-Phosphatidyl-D-myo-inositol => 1-Phosphatidyl-1D-myo-inositol 4-phosphate. ATP + 1-Phosphatidyl-D-myo-inositol <=> ADP + 1-Phosphatidyl-1D-myo-inositol 4-phosphate (R03361, EC 2.7.1.67). Catalysed by phosphatidylinositol 4-kinase A: 110813711; phosphatidylinositol 4-kinase B: 110816069.
- 1-Phosphatidyl-1D-myo-inositol 4-phosphate => 1-Phosphatidyl-D-myo-inositol 4,5-bisphosphate. ATP + 1-Phosphatidyl-1D-myo-inositol 4-phosphate <=> ADP + 1-Phosphatidyl-D-myo-inositol 4,5-bisphosphate (R03469, EC 2.7.1.68). Catalysed by 1-phosphatidylinositol-4-phosphate 5-kinase: PIP5K2 (110816657), 110822710, PIP5K9 (110822729).
- 1-Phosphatidyl-D-myo-inositol 4,5-bisphosphate => D-myo-Inositol 1,4,5-trisphosphate + 1,2-Diacyl-sn-glycerol. 1-Phosphatidyl-D-myo-inositol 4,5-bisphosphate + H2O <=> D-myo-Inositol 1,4,5-trisphosphate + 1,2-Diacyl-sn-glycerol (R03435, EC 3.1.4.11). Catalysed by phosphatidylinositol phospholipase C, delta: 110810049, 110810050, 110810059, 110810060, 110819173, 110819241.
- 1D-myo-Inositol 1,4-bisphosphate => myo-Inositol 4-phosphate. 1D-myo-Inositol 1,3,4-trisphosphate + H2O <=> D-myo-Inositol 3,4-bisphosphate + Orthophosphate (R03427, EC 3.1.3.57). Catalysed by 3'(2'), 5'-bisphosphate nucleotidase / inositol polyphosphate 1-phosphatase: 110816127.
- myo-Inositol 4-phosphate => myo-Inositol. myo-Inositol 4-phosphate + H2O <=> myo-Inositol + Orthophosphate (R01186, EC 3.1.3.25). Catalysed by myo-inositol-1(or 4)-monophosphatase: 110808746; inositol-phosphate phosphatase / L-galactose 1-phosphate phosphatase: VTC4; inositol-phosphate phosphatase / L-galactose 1-phosphate phosphatase / histidinol-phosphatase: IMPL2.
- 1D-myo-Inositol 1,3,4-trisphosphate => D-myo-Inositol 3,4-bisphosphate. 1D-myo-Inositol 1,4-bisphosphate + H2O <=> myo-Inositol 4-phosphate + Orthophosphate (R03393, EC 3.1.3.57). Catalysed by 3'(2'), 5'-bisphosphate nucleotidase / inositol polyphosphate 1-phosphatase: 110816127.
- 1D-myo-Inositol 1,3,4-trisphosphate => 1D-myo-Inositol 1,3,4,6-tetrakisphosphate. ATP + 1D-myo-Inositol 1,3,4-trisphosphate <=> ADP + 1D-myo-Inositol 1,3,4,6-tetrakisphosphate (R03429, EC 2.7.1.159). Catalysed by inositol-1,3,4-trisphosphate 5/6-kinase / inositol-tetrakisphosphate 1-kinase: ITPK1 (110806975), 110807834, 110810477.
- 1D-myo-Inositol 1,3,4,6-tetrakisphosphate => 1D-myo-Inositol 1,3,4,5,6-pentakisphosphate. ATP + 1D-myo-Inositol 1,3,4,6-tetrakisphosphate <=> ADP + 1D-myo-Inositol 1,3,4,5,6-pentakisphosphate (R03478, EC 2.7.1.140). Catalysed by inositol-polyphosphate multikinase: IPK2A (110820479).
- 1D-myo-Inositol 1,3,4,5,6-pentakisphosphate => Phytic acid. Phytic acid + ADP <=> 1D-myo-Inositol 1,3,4,5,6-pentakisphosphate + ATP (R05202, EC 2.7.1.158). Catalysed by inositol-pentakisphosphate 2-kinase: 110810565, 110810798.
- Phytic acid => 1-Diphosinositol pentakisphosphate. ATP + Phytic acid <=> ADP + 1-Diphosinositol pentakisphosphate (R05799, EC 2.7.4.24). Catalysed by inositol-hexakisphosphate/diphosphoinositol-pentakisphosphate 1-kinase: 110820283.
- 5-PP-InsP5 => 1D-myo-Inositol 1,5-bis(diphosphate) 2,3,4,6-tetrakisphosphate. ATP + 5-PP-InsP5 <=> ADP + 1D-myo-Inositol 1,5-bis(diphosphate) 2,3,4,6-tetrakisphosphate (R08964, EC 2.7.4.24). Catalysed by inositol-hexakisphosphate/diphosphoinositol-pentakisphosphate 1-kinase: 110820283.
- 1D-myo-Inositol 1,3,4,5-tetrakisphosphate => 1D-myo-Inositol 1,3,4,5,6-pentakisphosphate. ATP + 1D-myo-Inositol 1,3,4,5-tetrakisphosphate <=> ADP + 1D-myo-Inositol 1,3,4,5,6-pentakisphosphate (R10953, EC 2.7.1.151). Catalysed by inositol-polyphosphate multikinase: IPK2A.
- D-myo-Inositol 1,4,5-trisphosphate => 1D-myo-Inositol 1,4,5,6-tetrakisphosphate. ATP + D-myo-Inositol 1,4,5-trisphosphate <=> ADP + 1D-myo-Inositol 1,4,5,6-tetrakisphosphate (R05800, EC 2.7.1.151). Catalysed by inositol-polyphosphate multikinase: IPK2A.
- 1D-myo-Inositol 1,4,5,6-tetrakisphosphate => 1D-myo-Inositol 1,3,4,5,6-pentakisphosphate. ATP + 1D-myo-Inositol 1,4,5,6-tetrakisphosphate <=> ADP + 1D-myo-Inositol 1,3,4,5,6-pentakisphosphate (R05801, EC 2.7.1.151). Catalysed by inositol-polyphosphate multikinase: IPK2A.
- 1-Phosphatidyl-1D-myo-inositol 3-phosphate => 1-Phosphatidyl-D-myo-inositol. 1-Phosphatidyl-1D-myo-inositol 3-phosphate + H2O <=> 1-Phosphatidyl-D-myo-inositol + Orthophosphate (R03363, EC 3.1.3.67). Catalysed by phosphatidylinositol-3,4,5-trisphosphate 3-phosphatase and dual-specificity protein phosphatase PTEN: PEN2 (110806696), PEN3 (110814353), PTEN1 (110820270).
- 1-Phosphatidyl-D-myo-inositol => 1-Phosphatidyl-1D-myo-inositol 3-phosphate. ATP + 1-Phosphatidyl-D-myo-inositol <=> ADP + 1-Phosphatidyl-1D-myo-inositol 3-phosphate (R03362, EC 2.7.1.137). Catalysed by phosphatidylinositol 3-kinase: VPS34 (110813127).
- 1-Phosphatidyl-1D-myo-inositol 3-phosphate => 1-Phosphatidyl-1D-myo-inositol 3,5-bisphosphate. ATP + 1-Phosphatidyl-1D-myo-inositol 3-phosphate <=> ADP + 1-Phosphatidyl-1D-myo-inositol 3,5-bisphosphate (R05802, EC 2.7.1.150). Catalysed by 1-phosphatidylinositol-3-phosphate 5-kinase: FAB1D (110813237), FAB1C (110813334), FAB1B (110818374).
- 1-Phosphatidyl-1D-myo-inositol 3,5-bisphosphate => 1-Phosphatidyl-1D-myo-inositol 5-phosphate. 1-Phosphatidyl-1D-myo-inositol 3,5-bisphosphate + H2O <=> 1-Phosphatidyl-1D-myo-inositol 5-phosphate + Orthophosphate (R10928, EC 3.1.3.95). Catalysed by myotubularin-related protein 1/2: MTM2 (110815064).
- Phosphatidylinositol-3,4,5-trisphosphate => 1-Phosphatidyl-D-myo-inositol 4,5-bisphosphate. Phosphatidylinositol-3,4,5-trisphosphate + H2O <=> 1-Phosphatidyl-D-myo-inositol 4,5-bisphosphate + Orthophosphate (R04513, EC 3.1.3.67). Catalysed by phosphatidylinositol-3,4,5-trisphosphate 3-phosphatase and dual-specificity protein phosphatase PTEN: PEN2, PEN3, PTEN1.
- 1-Phosphatidyl-1D-myo-inositol 4-phosphate => 1,2-Diacyl-sn-glycerol + 1D-myo-Inositol 1,4-bisphosphate. 1-Phosphatidyl-1D-myo-inositol 4-phosphate + H2O <=> 1D-myo-Inositol 1,4-bisphosphate + 1,2-Diacyl-sn-glycerol (R10952, EC 3.1.4.11). Catalysed by phosphatidylinositol phospholipase C, delta: 110810049, 110810050, 110810059, 110810060, 110819173, 110819241.
- 1-Phosphatidyl-1D-myo-inositol 4-phosphate => 1-Phosphatidyl-D-myo-inositol. 1-Phosphatidyl-1D-myo-inositol 4-phosphate + H2O <=> 1-Phosphatidyl-D-myo-inositol + Orthophosphate (R11680, EC 3.1.3.-). Catalysed by phosphatidylinositol 4-phosphatase: SAC8 (110820920), ATSAC1B (110822219).
- 1-Phosphatidyl-D-myo-inositol => 1-Phosphatidyl-1D-myo-inositol 5-phosphate. ATP + 1-Phosphatidyl-D-myo-inositol <=> ADP + 1-Phosphatidyl-1D-myo-inositol 5-phosphate (R10951, EC 2.7.1.150). Catalysed by 1-phosphatidylinositol-3-phosphate 5-kinase: FAB1D, FAB1C, FAB1B.

Other genes on the map:
- 110814736: calmodulin-like protein 8 [K02183]
- 110816934: calmodulin-7-like isoform X1 [K02183]
- 110817155: calmodulin-7-like [K02183]
- 110817157: calmodulin-7 [K02183]
- 110820177: probable calcium-binding protein CML45 [K02183]
- 110821499: calmodulin [K02183]
- 110824493: calcium-dependent protein kinase 30-like [K02183]
